Organism: Panicum hallii
Source: MapMan bin assignment (PLAZA 5.0)

Genes assigned to this bin (1):
- Pahal.6G223000

MapMan bin: Vesicle trafficking > Golgi-ER retrograde trafficking > vesicle tethering > COG tethering complex > component COG3
Identifier: 22.2.3.1.3
Parent bin: Vesicle trafficking > Golgi-ER retrograde trafficking > vesicle tethering > COG tethering complex
